A KEGG organism pathway
Organism: Rickettsia endosymbiont of Cimex lectularius (Prokaryotes > Bacteria > Alphaproteobacteria > Rickettsia)
Derived from the reference map by orthology, which does not show that the pathway is active here.

## Genes
LF884_05845: 16S ribosomal RNA [K01977]
LF884_00375: 23S ribosomal RNA [K01980]
rrf (LF884_00380): (GenBank) 5S ribosomal RNA [K01985]
LF884_04475: 30S ribosomal protein S1 [K02945]
rpsB (LF884_06485): (GenBank) 30S ribosomal protein S2 [K02967]
rpsC (LF884_05775): (GenBank) 30S ribosomal protein S3 [K02982]
rpsD (LF884_00595): (GenBank) 30S ribosomal protein S4 [K02986]
rpsE (LF884_05720): (GenBank) 30S ribosomal protein S5 [K02988]
rpsF (LF884_06175): (GenBank) 30S ribosomal protein S6 [K02990]
rpsG (LF884_00675): (GenBank) 30S ribosomal protein S7 [K02992]
rpsH (LF884_05735): (GenBank) 30S ribosomal protein S8 [K02994]
rpsI (LF884_07050): (GenBank) 30S ribosomal protein S9 [K02996]
rpsJ (LF884_05810): (GenBank) 30S ribosomal protein S10 [K02946]
rpsK (LF884_05690): (GenBank) 30S ribosomal protein S11 [K02948]
rpsL (LF884_00670): (GenBank) 30S ribosomal protein S12 [K02950]
rpsM (LF884_05695): (GenBank) 30S ribosomal protein S13 [K02952]
rpsN (LF884_05740): (GenBank) 30S ribosomal protein S14 [K02954]
rpsO (LF884_04765): (GenBank) 30S ribosomal protein S15 [K02956]
rpsP (LF884_05535): (GenBank) 30S ribosomal protein S16 [K02959]
rpsQ (LF884_05760): (GenBank) 30S ribosomal protein S17 [K02961]
rpsR (LF884_06180): (GenBank) 30S ribosomal protein S18 [K02963]
rpsS (LF884_05785): (GenBank) 30S ribosomal protein S19 [K02965]
rpsT (LF884_05675): (GenBank) 30S ribosomal protein S20 [K02968]
rpsU (LF884_01595): (GenBank) 30S ribosomal protein S21 [K02970]
rplA (LF884_00710): (GenBank) 50S ribosomal protein L1 [K02863]
rplB (LF884_05790): (GenBank) 50S ribosomal protein L2 [K02886]
rplC (LF884_05805): (GenBank) 50S ribosomal protein L3 [K02906]
rplD (LF884_05800): (GenBank) 50S ribosomal protein L4 [K02926]
rplE (LF884_05745): (GenBank) 50S ribosomal protein L5 [K02931]
rplF (LF884_05730): (GenBank) 50S ribosomal protein L6 [K02933]
rplI (LF884_06185): (GenBank) 50S ribosomal protein L9 [K02939]
rplJ (LF884_00715): (GenBank) 50S ribosomal protein L10 [K02864]
rplK (LF884_00705): (GenBank) 50S ribosomal protein L11 [K02867]
rplL (LF884_00720): (GenBank) 50S ribosomal protein L7/L12 [K02935]
rplM (LF884_07055): (GenBank) 50S ribosomal protein L13 [K02871]
rplN (LF884_05755): (GenBank) 50S ribosomal protein L14 [K02874]
rplO (LF884_05710): (GenBank) 50S ribosomal protein L15 [K02876]
rplP (LF884_05770): (GenBank) 50S ribosomal protein L16 [K02878]
rplQ (LF884_05680): (GenBank) 50S ribosomal protein L17 [K02879]
rplR (LF884_05725): (GenBank) 50S ribosomal protein L18 [K02881]
rplS (LF884_03345): (GenBank) 50S ribosomal protein L19 [K02884]
rplT (LF884_06110): (GenBank) 50S ribosomal protein L20 [K02887]
rplU (LF884_07780): (GenBank) 50S ribosomal protein L21 [K02888]
rplV (LF884_05780): (GenBank) 50S ribosomal protein L22 [K02890]
rplW (LF884_05795): (GenBank) 50S ribosomal protein L23 [K02892]
rplX (LF884_05750): (GenBank) 50S ribosomal protein L24 [K02895]
LF884_03225: 50S ribosomal protein L25/general stress protein Ctc [K02897]
rpmA (LF884_07785): (GenBank) 50S ribosomal protein L27 [K02899]
rpmB (LF884_05200): (GenBank) 50S ribosomal protein L28 [K02902]
rpmC (LF884_05765): (GenBank) 50S ribosomal protein L29 [K02904]
rpmD (LF884_05715): (GenBank) 50S ribosomal protein L30 [K02907]
LF884_05205: 50S ribosomal protein L31 [K02909]
rpmF (LF884_05495): (GenBank) 50S ribosomal protein L32 [K02911]
rpmG (LF884_05540): (GenBank) 50S ribosomal protein L33 [K02913]
rpmH (LF884_00335): (GenBank) 50S ribosomal protein L34 [K02914]
rpmI (LF884_06115): (GenBank) 50S ribosomal protein L35 [K02916]
ykgO (LF884_01500): (GenBank) type B 50S ribosomal protein L36 [K02919]

Name of this pathway: Ribosome - Rickettsia endosymbiont of Cimex lectularius
KEGG pathway rex03010
Class: Genetic Information Processing > Translation
